A KEGG organism pathway
Organism: Sodalis endosymbiont of Henestaris halophilus (Prokaryotes > Bacteria > Enterobacteria > Sodalis)
Derived from the reference map by orthology, which does not show that the pathway is active here.
Only part of this genome's gene assignments is listed here.

Reaction sequence 1 (genes listed for only part of it):
Step 1: D-Ribulose 5-phosphate + Formaldehyde => D-arabino-Hex-3-ulose 6-phosphate. Reaction R05338.
Step 2: D-arabino-Hex-3-ulose 6-phosphate => D-Fructose 6-phosphate. Reaction R05339.
Step 3: D-Fructose 6-phosphate => D-Fructose 1,6-bisphosphate. ATP + D-Fructose 6-phosphate <=> ADP + D-Fructose 1,6-bisphosphate (R00756, EC 2.7.1.11). Catalysed by 6-phosphofructokinase 1: pfkA (HBA_0048).
Step 4: D-Fructose 1,6-bisphosphate <=> D-Glyceraldehyde 3-phosphate. D-Fructose 1,6-bisphosphate <=> Glycerone phosphate + D-Glyceraldehyde 3-phosphate (R01068, EC 4.1.2.13). Catalysed by fructose-bisphosphate aldolase, class II: fbaA (HBA_0372).

Further reactions:
* Glycine => L-Serine. 5,10-Methylenetetrahydrofolate + Glycine + H2O <=> Tetrahydrofolate + L-Serine (R00945, EC 2.1.2.1). Catalysed by glycine hydroxymethyltransferase: glyA (HBA_0704).
* 2-Phospho-D-glycerate <=> Phosphoenolpyruvate. 2-Phospho-D-glycerate <=> Phosphoenolpyruvate + H2O (R00658, EC 4.2.1.11). Catalysed by enolase 1/2/3: eno (HBA_0671).
* Acetate <=> Acetyl phosphate. ATP + Acetate <=> ADP + Acetyl phosphate (R00315, EC 2.7.2.1). Catalysed by acetate kinase: ackA (HBA_0599).
* Acetyl phosphate <=> Acetyl-CoA. Acetyl-CoA + Orthophosphate <=> CoA + Acetyl phosphate (R00230, EC 2.3.1.8). Catalysed by phosphate acetyltransferase: pta (HBA_0600).
* 3-Phosphonooxypyruvate => O-Phospho-L-serine. O-Phospho-L-serine + 2-Oxoglutarate <=> 3-Phosphonooxypyruvate + L-Glutamate (R04173, EC 2.6.1.52). Catalysed by phosphoserine aminotransferase: serC (HBA_0923).
* L-Serine => 5,10-Methylenetetrahydromethanopterin. L-Serine + 5,6,7,8-Tetrahydromethanopterin <=> 5,10-Methylenetetrahydromethanopterin + Glycine + H2O (R09099, EC 2.1.2.1). Catalysed by glycine hydroxymethyltransferase: glyA.
* 2-Phospho-D-glycerate <=> 3-Phospho-D-glycerate (R01518, EC 5.4.2.11). Catalysed by 2,3-bisphosphoglycerate-dependent phosphoglycerate mutase: gpmA (HBA_0879).

This pathway is Methane metabolism - Sodalis endosymbiont of Henestaris halophilus.
KEGG pathway seny00680
Class: Metabolism > Energy metabolism

Methane is metabolized principally by methanotrophs and methanogens in the global carbon cycle. Methanotrophs consume methane as the only source of carbon, while methanogens produce methane as a metabolic byproduct. Methylotrophs, which are microorganisms that can obtain energy for growth by oxidizing one-carbon compounds, such as methanol and methane, are situated between methanotrophs and methanogens. Methanogens can obtain energy for growth by converting a limited number of substrates to methane under anaerobic conditions. Three types of methanogenic pathways are known: CO2 to methane, methanol to methane, and acetate to methane. Methanogens use 2-mercaptoethanesulfonate (CoM; coenzyme M) as the terminal methyl carrier in methanogenesis and have four enzymes for CoM biosynthesis. Coenzyme B-Coenzyme M heterodisulfide reductase (Hdr), requiring for the final reaction steps of methanogenic pathway, is divided into two types: cytoplasmic HdrABC in most methanogens and membrane-bound HdrED in Methanosarcina species. In methanotrophs and methyltrophs methane is oxidized to form formaldehyde, which is at the diverging point for further oxidation to CO2 for energy source and assimilation for biosynthesis. There are three pathways that convert formaldehyde to C2 or C3 compounds: serine pathway, ribulose monophosphate pathway, and xylulose monophosphate pathway. The first two pathways are found in prokaryotes and the third is found in yeast. As a special case of methylotrophs, various amines can be used as carbon sources in trimethylamine metabolism.
